One subsystem of 61621 (GEMsforTrophicLevels), a genome-scale metabolic model of Rhinopithecus bieti: 51 reactions and 42 genes.

reaction | equation | compartment | EC | gene rule | PMID
HMR_6423 | alpha-tocotrienol + monodehydroascorbate ⇌ alpha-tocotrienoxyl radical + ascorbate | cytosol | - | - | 11160563
HMR_6426 | alpha-tocotrienol + H+ + NADPH + O2 → 13-hydroxy-alpha-tocotrienol + H2O + NADP+ | cytosol | 1.14.13.30 | CYP4F22 or ENSRBIG00000037196 | 11997390, 10191290, 12368403
HMR_6428 | 13-hydroxy-alpha-tocotrienol + H+ + 2 NADPH + 2 O2 → 13-carboxy-alpha-tocotrienol + 3 H2O + 2 NADP+ | cytosol | 1.14.13.30 | CYP4F22 or ENSRBIG00000037196 | 10191290, 11997390, 12368403
HMR_6427 | alpha-tocotrienol + H+ + NADPH + O2 → 13-hydroxy-alpha-tocotrienol + H2O + NADP+ | endoplasmic reticulum | 1.14.13.30 | CYP4F22 or ENSRBIG00000037196 | 11997390, 10191290, 12368403
HMR_6429 | 13-hydroxy-alpha-tocotrienol + H+ + 2 NADPH + 2 O2 → 13-carboxy-alpha-tocotrienol + 3 H2O + 2 NADP+ | endoplasmic reticulum | 1.14.13.30 | CYP4F22 or ENSRBIG00000037196 | 10191290, 11997390, 12368403
HMR_6432 | 13-carboxy-alpha-tocotrienol + ATP + CoA + 2 H2O + NAD+ → 11-carboxy-alpha-tocotrienol + AMP + 2 H+ + NADH + PPi + propanoyl-CoA | mitochondria | 1.1.1.35, 1.3.3.6, 2.3.1.154, 2.3.1.16, 3.1.2.2, 4.2.1.17, 5.1.99.4, 6.2.1.- | HADH or HSD17B10 or LOC108539481 or LOC108536227 or HADHB or ACOT8 or HADHA or SLC27A1 or SLC27A3 or SLC27A4 or SLC27A2 or ACOX3 or ACAA1 or ACOX1 or ACSF2 or AMACR or ACAA2 or AASDH or HSD17B4 or ECHS1 or ACOT7 or ACSF3 or BAAT | -
HMR_6433 | 11-carboxy-alpha-tocotrienol + ATP + CoA + 2 H2O + NAD+ + O2 → 9-carboxy-alpha-tocotrienol + acetyl-CoA + AMP + 2 H+ + H2O2 + NADH + PPi | mitochondria | 1.1.1.35, 1.3.1.34, 1.3.3.6, 2.3.1.16, 3.1.2.2, 3.1.2.27, 4.2.1.17, 5.1.99.4, 5.3.3.8, 6.2.1.- | HADH or HSD17B10 or LOC108539481 or LOC108536227 or HADHB or ACOT8 or LOC108520684 or HADHA or SLC27A1 or SLC27A3 or SLC27A4 or DECR1 or SLC27A2 or ACOX3 or DECR2 or ECI1 or ACAA1 or ACOX1 or ACSF2 or AMACR or ACAA2 or AASDH or HSD17B4 or ECI2 or ECHS1 or ACOT7 or ACSF3 or BAAT | -
HMR_6434 | 9-carboxy-alpha-tocotrienol + ATP + CoA + 2 H2O + NAD+ → 7-carboxy-alpha-tocotrienol + AMP + 2 H+ + NADH + PPi + propanoyl-CoA | mitochondria | - | - | -
HMR_6435 | 7-carboxy-alpha-tocotrienol + ATP + CoA + 2 H2O + O2 → 5-carboxy-alpha-chromanol + acetyl-CoA + AMP + H+ + H2O2 + PPi | mitochondria | 1.1.1.35, 1.3.1.34, 1.3.3.6, 2.3.1.16, 3.1.2.2, 3.1.2.27, 4.2.1.17, 5.1.99.4, 5.3.3.8, 6.2.1.- | HADH or HSD17B10 or LOC108539481 or LOC108536227 or HADHB or ACOT8 or LOC108520684 or HADHA or SLC27A1 or SLC27A3 or SLC27A4 or DECR1 or SLC27A2 or ACOX3 or DECR2 or ECI1 or ACAA1 or ACOX1 or ACSF2 or AMACR or ACAA2 or AASDH or HSD17B4 or ECI2 or ECHS1 or ACOT7 or ACSF3 or BAAT | -
HMR_6436 | 5-carboxy-alpha-chromanol + ATP + CoA + 2 H2O + NAD+ + O2 → 3-carboxy-alpha-chromanol + AMP + 2 H+ + H2O2 + NADH + PPi + propanoyl-CoA | mitochondria | 1.1.1.35, 1.3.3.6, 2.3.1.154, 2.3.1.16, 3.1.2.2, 4.2.1.17, 5.1.99.4, 6.2.1.- | HADH or HSD17B10 or LOC108539481 or LOC108536227 or HADHB or ACOT8 or HADHA or SLC27A1 or SLC27A3 or SLC27A4 or SLC27A2 or ACOX3 or ACAA1 or ACOX1 or ACSF2 or AMACR or ACAA2 or AASDH or HSD17B4 or ECHS1 or ACOT7 or ACSF3 or BAAT | -
HMR_6441 | gamma-tocotrienol + H+ + NADPH + O2 → 13-hydroxy-gamma-tocotrienol + H2O + NADP+ | cytosol | 1.14.13.30 | CYP4F22 or ENSRBIG00000037196 | 11997390, 10191290, 12368403
HMR_6443 | 13-hydroxy-gamma-tocotrienol + H+ + 2 NADPH + 2 O2 → 13-carboxy-gamma-tocotrienol + 3 H2O + 2 NADP+ | cytosol | 1.14.13.30 | CYP4F22 or ENSRBIG00000037196 | 11997390, 10191290, 12368403
HMR_6442 | gamma-tocotrienol + H+ + NADPH + O2 → 13-hydroxy-gamma-tocotrienol + H2O + NADP+ | endoplasmic reticulum | 1.14.13.30 | CYP4F22 or ENSRBIG00000037196 | 11997390, 10191290, 12368403
HMR_6444 | 13-hydroxy-gamma-tocotrienol + H+ + 2 NADPH + 2 O2 → 13-carboxy-gamma-tocotrienol + 3 H2O + 2 NADP+ | endoplasmic reticulum | 1.14.13.30 | CYP4F22 or ENSRBIG00000037196 | 11997390, 10191290, 12368403
HMR_6447 | 13-carboxy-gamma-tocotrienol + ATP + CoA + 2 H2O + NAD+ → 11-carboxy-gamma-tocotrienol + AMP + 2 H+ + NADH + PPi + propanoyl-CoA | mitochondria | - | - | -
HMR_6448 | 11-carboxy-gamma-tocotrienol + ATP + CoA + 2 H2O + NAD+ + O2 → 9-carboxy-gamma-tocotrienol + acetyl-CoA + AMP + 2 H+ + H2O2 + NADH + PPi | mitochondria | 1.1.1.35, 1.3.1.34, 1.3.3.6, 2.3.1.16, 3.1.2.2, 3.1.2.27, 4.2.1.17, 5.1.99.4, 5.3.3.8, 6.2.1.- | HADH or HSD17B10 or LOC108539481 or LOC108536227 or HADHB or ACOT8 or LOC108520684 or HADHA or SLC27A1 or SLC27A3 or SLC27A4 or DECR1 or SLC27A2 or ACOX3 or DECR2 or ECI1 or ACAA1 or ACOX1 or ACSF2 or AMACR or ACAA2 or AASDH or HSD17B4 or ECI2 or ECHS1 or ACOT7 or ACSF3 or BAAT | -
HMR_6450 | 9-carboxy-gamma-tocotrienol + ATP + CoA + 2 H2O + NAD+ → 7-carboxy-gamma-tocotrienol + AMP + 2 H+ + NADH + PPi + propanoyl-CoA | mitochondria | 1.1.1.35, 1.3.3.6, 2.3.1.154, 2.3.1.16, 3.1.2.2, 4.2.1.17, 5.1.99.4, 6.2.1.- | HADH or HSD17B10 or LOC108539481 or LOC108536227 or HADHB or ACOT8 or HADHA or SLC27A1 or SLC27A3 or SLC27A4 or SLC27A2 or ACOX3 or ACAA1 or ACOX1 or ACSF2 or AMACR or ACAA2 or AASDH or HSD17B4 or ECHS1 or ACOT7 or ACSF3 or BAAT | -
HMR_6451 | 7-carboxy-gamma-tocotrienol + ATP + CoA + 2 H2O + O2 → 5-carboxy-gamma-chromanol + acetyl-CoA + AMP + H+ + H2O2 + PPi | mitochondria | 1.1.1.35, 1.3.1.34, 1.3.3.6, 2.3.1.16, 3.1.2.2, 3.1.2.27, 4.2.1.17, 5.1.99.4, 5.3.3.8, 6.2.1.- | HADH or HSD17B10 or LOC108539481 or LOC108536227 or HADHB or ACOT8 or LOC108520684 or HADHA or SLC27A1 or SLC27A3 or SLC27A4 or DECR1 or SLC27A2 or ACOX3 or DECR2 or ECI1 or ACAA1 or ACOX1 or ACSF2 or AMACR or ACAA2 or AASDH or HSD17B4 or ECI2 or ECHS1 or ACOT7 or ACSF3 or BAAT | -
HMR_6453 | 5-carboxy-gamma-chromanol + ATP + CoA + 2 H2O + NAD+ + O2 → AMP + gamma-carboxyethyl-hydroxychroman + 2 H+ + H2O2 + NADH + PPi + propanoyl-CoA | mitochondria | 1.1.1.35, 1.3.3.6, 2.3.1.154, 2.3.1.16, 3.1.2.2, 4.2.1.17, 5.1.99.4, 6.2.1.- | HADH or HSD17B10 or LOC108539481 or LOC108536227 or HADHB or ACOT8 or HADHA or SLC27A1 or SLC27A3 or SLC27A4 or SLC27A2 or ACOX3 or ACAA1 or ACOX1 or ACSF2 or AMACR or ACAA2 or AASDH or HSD17B4 or ECHS1 or ACOT7 or ACSF3 or BAAT | -
HMR_6459 | 5-nitro-gamma-tocopherol ⇌ gamma-tocopheroxyl-radical + nitrite | cytosol | - | - | 11890747, 9789014
HMR 6456 | gamma-tocopheroxyl-radical + H+ ⇌ gamma-tocopherol | cytosol | - | - | 9789014
HMR_6460 | 5-nitro-gamma-tocopherol + H2O ⇌ gamma-tocopherol + H+ + peroxynitrite | cytosol | - | - | 11890747
HMR_6464 | gamma-tocopherol + H+ + NADPH + O2 → 13-hydroxy-gamma-tocopherol + H2O + NADP+ | cytosol | 1.14.13.30 | CYP4F22 or ENSRBIG00000037196 | 11997390
HMR_6466 | 13-hydroxy-gamma-tocopherol + H+ + 2 NADPH + 2 O2 → 13-carboxy-gamma-tocopherol + 3 H2O + 2 NADP+ | cytosol | 1.14.13.30 | CYP4F22 or ENSRBIG00000037196 | 11997390
HMR_6457 | 8alpha-hydroxy-gamma-tocopherone ⇌ gamma-tocopheroxyl-radical + hydroxide | cytosol | - | - | 10385606, 9789014, 11722951
RE3636 | gamma-tocopheroxyl-radical + H2O ⇌ 8alpha-hydroxy-gamma-tocopherone + H+ | cytosol | 1.3.3.6 | - | 10385606, 11722951, 9789014
HMR_6458 | 8alpha-hydroxy-gamma-tocopherone ⇌ gamma-tocopheryl-quinone | cytosol | - | - | 9789014, 11722951
HMR_6461 | nitrosoperoxycarbonate → CO2 + peroxynitrite | cytosol | - | - | 9425126
HMR_6465 | gamma-tocopherol + H+ + NADPH + O2 → 13-hydroxy-gamma-tocopherol + H2O + NADP+ | endoplasmic reticulum | 1.14.13.30 | CYP4F22 or ENSRBIG00000037196 | 11997390
HMR_6467 | 13-hydroxy-gamma-tocopherol + H+ + 2 NADPH + 2 O2 → 13-carboxy-gamma-tocopherol + 3 H2O + 2 NADP+ | endoplasmic reticulum | 1.14.13.30 | CYP4F22 or ENSRBIG00000037196 | 11997390
HMR_6470 | 13-carboxy-gamma-tocopherol + ATP + CoA + 2 H2O + NAD+ + O2 → 11-carboxy-gamma-chromanol + AMP + 2 H+ + H2O2 + NADH + PPi + propanoyl-CoA | mitochondria | - | - | -
HMR_6471 | 11-carboxy-gamma-chromanol + ATP + CoA + 2 H2O + NAD+ + O2 → 9-carboxy-gamma-chromanol + acetyl-CoA + AMP + 2 H+ + H2O2 + NADH + PPi | mitochondria | 1.1.1.35, 1.3.3.6, 2.3.1.154, 2.3.1.16, 3.1.2.2, 4.2.1.17, 5.1.99.4, 6.2.1.- | HADH or HSD17B10 or LOC108539481 or LOC108536227 or HADHB or ACOT8 or HADHA or SLC27A1 or SLC27A3 or SLC27A4 or SLC27A2 or ACOX3 or ACAA1 or ACOX1 or ACSF2 or AMACR or ACAA2 or AASDH or HSD17B4 or ECHS1 or ACOT7 or ACSF3 or BAAT | -
HMR_6472 | 9-carboxy-gamma-chromanol + ATP + CoA + 2 H2O + NAD+ + O2 → 7-carboxy-gamma-chromanol + AMP + 2 H+ + H2O2 + NADH + PPi + propanoyl-CoA | mitochondria | 1.1.1.35, 1.3.3.6, 2.3.1.154, 2.3.1.16, 3.1.2.2, 4.2.1.17, 5.1.99.4, 6.2.1.- | HADH or HSD17B10 or LOC108539481 or LOC108536227 or HADHB or ACOT8 or HADHA or SLC27A1 or SLC27A3 or SLC27A4 or SLC27A2 or ACOX3 or ACAA1 or ACOX1 or ACSF2 or AMACR or ACAA2 or AASDH or HSD17B4 or ECHS1 or ACOT7 or ACSF3 or BAAT | -
HMR_6473 | 7-carboxy-gamma-chromanol + ATP + CoA + 2 H2O + NAD+ + O2 → 5-carboxy-gamma-chromanol + acetyl-CoA + AMP + 2 H+ + H2O2 + NADH + PPi | mitochondria | 1.1.1.35, 1.3.3.6, 2.3.1.154, 2.3.1.16, 3.1.2.2, 4.2.1.17, 5.1.99.4, 6.2.1.- | HADH or HSD17B10 or LOC108539481 or LOC108536227 or HADHB or ACOT8 or HADHA or SLC27A1 or SLC27A3 or SLC27A4 or SLC27A2 or ACOX3 or ACAA1 or ACOX1 or ACSF2 or AMACR or ACAA2 or AASDH or HSD17B4 or ECHS1 or ACOT7 or ACSF3 or BAAT | -
HMR_6476 | alpha-tocopherol + H+ + NADPH + O2 → 13-hydroxy-alpha-tocopherol + H2O + NADP+ | cytosol | 1.14.13.30 | CYP4F22 or ENSRBIG00000037196 | 11997390
HMR_6478 | 13-hydroxy-alpha-tocopherol + H+ + 2 NADPH + 2 O2 → 13-carboxy-alpha-tocopherol + 3 H2O + 2 NADP+ | cytosol | 1.14.13.30 | CYP4F22 or ENSRBIG00000037196 | 11997390
HMR 6500 | alpha-tocopheryl hydroquinone [cytosol] + ubiquinone [mitochondria] ⇌ alpha-tocopheryl quinone [cytosol] + ubiquinol [mitochondria] | several | - | - | 9223282
HMR_6501 | 8alpha-hydroxytocopherone ⇌ alpha-tocopheryl quinone | cytosol | - | - | 10385606
RE2327 | alpha-tocopheryl hydroquinone + ubiquinone ⇌ alpha-tocopheryl quinone + ubiquinol | cytosol | 1.14.99.10 | - | 9223282
HMR_6477 | alpha-tocopherol + H+ + NADPH + O2 → 13-hydroxy-alpha-tocopherol + H2O + NADP+ | endoplasmic reticulum | 1.14.13.30 | CYP4F22 or ENSRBIG00000037196 | 11997390
HMR_6479 | 13-hydroxy-alpha-tocopherol + H+ + 2 NADPH + 2 O2 → 13-carboxy-alpha-tocopherol + 3 H2O + 2 NADP+ | endoplasmic reticulum | 1.14.13.30 | CYP4F22 or ENSRBIG00000037196 | 11997390
HMR_6482 | 13-carboxy-alpha-tocopherol + ATP + CoA + 2 H2O + NAD+ + O2 → 11-carboxy-alpha-chromanol + AMP + 2 H+ + H2O2 + NADH + PPi + propanoyl-CoA | mitochondria | - | - | -
HMR_6484 | 11-carboxy-alpha-chromanol + ATP + CoA + 2 H2O + NAD+ + O2 → 9-carboxy-alpha-chromanol + acetyl-CoA + AMP + 2 H+ + H2O2 + NADH + PPi | mitochondria | 1.1.1.35, 1.3.3.6, 2.3.1.154, 2.3.1.16, 3.1.2.2, 4.2.1.17, 5.1.99.4, 6.2.1.- | HADH or HSD17B10 or LOC108539481 or LOC108536227 or HADHB or ACOT8 or HADHA or SLC27A1 or SLC27A3 or SLC27A4 or SLC27A2 or ACOX3 or ACAA1 or ACOX1 or ACSF2 or AMACR or ACAA2 or AASDH or HSD17B4 or ECHS1 or ACOT7 or ACSF3 or BAAT | -
HMR_6486 | 9-carboxy-alpha-chromanol + ATP + CoA + 2 H2O + NAD+ + O2 → 7-carboxy-alpha-chromanol + AMP + 2 H+ + H2O2 + NADH + PPi + propanoyl-CoA | mitochondria | 1.1.1.35, 1.3.3.6, 2.3.1.154, 2.3.1.16, 3.1.2.2, 4.2.1.17, 5.1.99.4, 6.2.1.- | HADH or HSD17B10 or LOC108539481 or LOC108536227 or HADHB or ACOT8 or HADHA or SLC27A1 or SLC27A3 or SLC27A4 or SLC27A2 or ACOX3 or ACAA1 or ACOX1 or ACSF2 or AMACR or ACAA2 or AASDH or HSD17B4 or ECHS1 or ACOT7 or ACSF3 or BAAT | -
HMR_6488 | 7-carboxy-alpha-chromanol + ATP + CoA + 2 H2O + NAD+ + O2 → 5-carboxy-alpha-chromanol + acetyl-CoA + AMP + 2 H+ + H2O2 + NADH + PPi | mitochondria | - | - | -
RE2375 | H2O + 7,8-Epoxy-8Alpha-Hydroperoxytocopherone ⇌ H2O2 + 5,6-Epoxy-Alpha-Tocopheryl Quinone | cytosol | 1.14.14.1 | - | 10385606
RE2377 | H2O + 4Alpha,5-Epoxy-8Alpha-Hydroperoxytocopherone ⇌ H2O2 + 2,3-Epoxy-Alpha-Tocopheryl Quinone | cytosol | - | - | 10385606
HMR_6490 | gamma-carboxyethyl-hydroxychroman + UDP-glucuronate → gamma-CEHC-glucuronide + UDP | cytosol | 2.4.1.17 | LOC108536929 or LOC108536928 or LOC108535055 or LOC108514801 or LOC108520127 or LOC108536930 or LOC108514800 or UGT3A2 or LOC108536925 or LOC108540985 | 10191290
HMR_6492 | gamma-CEHC-glucuronide + H2O ⇌ gamma-carboxyethyl-hydroxychroman + glucuronate + H+ | cytosol | 3.2.1.31 | GUSB or KL | 10191290
HMR_6495 | 3-carboxy-alpha-chromanol + UDP-glucuronate → alpha-CEHC-glucuronide + UDP | cytosol | 2.4.1.17 | LOC108536929 or LOC108536928 or LOC108535055 or LOC108514801 or LOC108520127 or LOC108536930 or LOC108514800 or UGT3A2 or LOC108536925 or LOC108540985 | 10191290
HMR_6496 | alpha-CEHC-glucuronide + H2O → 3-carboxy-alpha-chromanol + glucuronate + H+ | cytosol | 3.2.1.31 | GUSB or KL | 10191290, 11818531, 11087858, 10690708

Genes: CYP4F22, ENSRBIG00000037196, HADH, HSD17B10, LOC108539481, LOC108536227, HADHB, ACOT8, HADHA, SLC27A1, SLC27A3, SLC27A4, SLC27A2, ACOX3, ACAA1, ACOX1, ACSF2, AMACR, ACAA2, AASDH, HSD17B4, ECHS1, ACOT7, ACSF3, BAAT, LOC108520684, DECR1, DECR2, ECI1, ECI2, LOC108536929, LOC108536928, LOC108535055, LOC108514801, LOC108520127, LOC108536930, LOC108514800, UGT3A2, LOC108536925, LOC108540985, GUSB, KL

Subsystem: Vitamin E metabolism